Protoporphyrin-IX biosynthesis in Clathrospora elynae

Class: Porphyrin-containing compound metabolism. Proteins placed by automatic annotation (unreviewed entries).

Sub-pathway: 5-aminolevulinate from glycine
Step 1 of 1: 5-aminolevulinate synthase (EC 2.3.1.37). Genes: EJ02DRAFT_455591 (A0A6A5SQQ8)
  succinyl-CoA + glycine + H(+) = 5-aminolevulinate + CO2 + CoA [RHEA:12921]

Sub-pathway: coproporphyrinogen-III from 5-aminolevulinate
Step 1 of 4: porphobilinogen synthase (EC 4.2.1.24). Genes: EJ02DRAFT_423535 (A0A6A5SMP3)
  2 5-aminolevulinate = porphobilinogen + 2 H2O + H(+) [RHEA:24064]
Step 2 of 4: hydroxymethylbilane synthase (EC 2.5.1.61). Genes: EJ02DRAFT_377628 (A0A6A5SLC1)
  4 porphobilinogen + H2O = hydroxymethylbilane + 4 NH4(+) [RHEA:13185]
Step 4 of 4: uroporphyrinogen decarboxylase (EC 4.1.1.37). Genes: EJ02DRAFT_367718 (A0A6A5T2U7)
  uroporphyrinogen III + 4 H(+) = coproporphyrinogen III + 4 CO2 [RHEA:19865]
  uroporphyrinogen I + 4 H(+) = coproporphyrinogen I + 4 CO2 [RHEA:31239]

Sub-pathway: protoporphyrin-IX from protoporphyrinogen-IX
Step 1 of 1: protoporphyrinogen oxidase (EC 1.3.3.4). Genes: EJ02DRAFT_351337 (A0A6A5SJP6)
  protoporphyrinogen IX + 3 O2 = protoporphyrin IX + 3 H2O2 [RHEA:25576]

Not placed at a step:
Other members. Genes: EJ02DRAFT_30560 (A0A6A5SDT9), EJ02DRAFT_436269 (A0A6A5SJ26)
